Vancomycin resistance - Streptomyces viridosporus
KEGG pathway svd01502
Organism: Streptomyces viridosporus (Prokaryotes > Bacteria > Actinomycetota > Streptomyces)
Derived from the reference map by orthology, which does not show that the pathway is active here.
Class: Human Diseases > Drug resistance: antimicrobial

Vancomycin (VCM) is a glycopeptide antibiotic agent that inhibits the synthesis of peptidolgycan in the production of bacterial cell walls. It is active in most Gram-positive bacteria and acts by binding to the D-Ala-D-Ala C-terminus of pentapeptide, thus blocking the addition of subunits to the peptidoglycan backbone. The resistance to VCM was first described among enterococci in the late 1980s in Europe. Subsequently, vancomycin-resistant enteococci (VRE) have been observed in many countries. The genes encoding resistance are carried on plasmids that can tranfer themselves from cell to cell and on tranponsons that can jump from plamids to the chromosome. Up to now, at least six resistance operon types are characterized, namely VanA, VanB, VanC, VanD, VanE and VanG. The VanA and VanB operons are detected on plasmids or in the chromosome, whereas the rest are found in the chromosome. In addition, Streptomyces, which is non-pathogenic, non-glycopeptide-producing actinomycete, also shows high-level resistance to VCM. In Streptomyces, novel genes (vanK and vanJ) are characterized with no counterparts found in the resistance clusters of pathogenic bacteria. The expression of vancomycin resistance pathway is induced by the VanS-VanR two component system, and D-Ala-D-Lac or D-Ala-D-Ser dipsipeptides are formed in place of D-Ala-D-Ala dipeptide. Thus, VCM cannot bind to pentadepsipeptide[D-Lac] or pentadepsipeptide[D-Ser]. The D-Ala-D-Lac variation shows high levels of resistance to VCM, especially in VanA type, wheras the D-Ala-D-Ser variation shows low levels of resistance. The modified pepidoglycan can interact with cross-linking enzymes (PBPs), thus cell wall is successfully formed.

## Genes
CP969_07945: D-alanyl-D-alanine dipeptidase [K08641; EC 3.4.13.22]
CP969_26880: D-alanine--D-alanine ligase A [K01921; EC 6.3.2.4]
alr (CP969_23350): alanine racemase [K01775; EC 5.1.1.1]
murF (CP969_11535): UDP-N-acetylmuramoyl-tripeptide--D-alanyl-D-alanine ligase [K01929; EC 6.3.2.10]
CP969_11530: phospho-N-acetylmuramoyl-pentapeptide-transferase [K01000; EC 2.7.8.13]
murG (CP969_11515): undecaprenyldiphospho-muramoylpentapeptide beta-N-acetylglucosaminyltransferase [K02563; EC 2.4.1.227]
CP969_12325: hypothetical protein [K18353]
CP969_04730: endonuclease/exonuclease/phosphatase family protein [K18353]
